Acetoin degradation in Phytohabitans houttuyneae

Class: Ketone degradation. Proteins placed by automatic annotation (unreviewed entries).

Other members. Genes: acuC (Phou_019650, A0A6V8KAL9)
